Pathway: Glycerophospholipid metabolism - Eggerthella sp. YY7918
KEGG pathway eyy00564
Organism: Eggerthella sp. YY7918 (Prokaryotes > Bacteria > Actinomycetota > Eggerthella)
Projected from a reference pathway through KEGG orthologs, so not all of it need apply to this organism.
Class: Metabolism > Lipid metabolism

Reactions
- Phosphatidate => CDP-diacylglycerol. CTP + Phosphatidate <=> Diphosphate + CDP-diacylglycerol (R01799, EC 2.7.7.41). Catalysed by phosphatidate cytidylyltransferase: CdsA (EGYY_06730).
- sn-Glycerol 3-phosphate <=> Glycerone phosphate. sn-Glycerol 3-phosphate + NAD+ <=> Glycerone phosphate + NADH + H+ (R00842, EC 1.1.1.94). Catalysed by glycerol-3-phosphate dehydrogenase (NAD(P)+): GpsA (EGYY_17580).
- 1-Acyl-sn-glycerol 3-phosphate => Phosphatidate. Phosphatidate + CoA <=> 1-Acyl-sn-glycerol 3-phosphate + Acyl-CoA (R02241, EC 2.3.1.51). Catalysed by 1-acyl-sn-glycerol-3-phosphate acyltransferase: PlsC (EGYY_17640).
- sn-Glycerol 3-phosphate <=> Glycerone phosphate. sn-Glycerol 3-phosphate + NADP+ <=> Glycerone phosphate + NADPH + H+ (R00844, EC 1.1.1.94). Catalysed by glycerol-3-phosphate dehydrogenase (NAD(P)+): GpsA.
- sn-Glycerol 3-phosphate => 1-Acyl-sn-glycerol 3-phosphate. Acyl phosphate + sn-Glycerol 3-phosphate <=> 1-Acyl-sn-glycerol 3-phosphate + Orthophosphate (R12241, EC 2.3.1.275). Catalysed by acyl phosphate:glycerol-3-phosphate acyltransferase: EGYY_17590.
- Phosphatidylglycerophosphate => Phosphatidylglycerol. Phosphatidylglycerophosphate + H2O <=> Phosphatidylglycerol + Orthophosphate (R02029, EC 3.1.3.27). Catalysed by phosphatidylglycerophosphatase: EGYY_04670.
- CDP-diacylglycerol + Phosphatidylglycerol => Cardiolipin. Phosphatidylglycerol + CDP-diacylglycerol <=> Cardiolipin + CMP (R02030, EC 2.7.8.41). Catalysed by cardiolipin synthase (CMP-forming): PgsA (EGYY_13780).

Compounds on the reference map, across all species
Acyl-CoA; L-Serine; Acetaldehyde; sn-Glycerol 3-phosphate; Glycerone phosphate; Choline; Phosphatidylcholine; Ethanolamine; CDP-diacylglycerol; CDP-choline; Phosphatidylglycerol; Ethanolamine phosphate; Phosphatidylethanolamine; Phosphatidate; CDP-glycerol; CDP-ethanolamine; Choline phosphate; sn-Glycerol 1-phosphate; 1,2-Diacyl-sn-glycerol; sn-Glycero-3-phosphocholine; 1-Acyl-sn-glycerol 3-phosphate; 1-Phosphatidyl-D-myo-inositol; N-Methylethanolamine phosphate; sn-Glycero-3-phosphoethanolamine; Phosphatidyl-N-methylethanolamine; Acetylcholine; Phosphatidylserine; Acylglycerone phosphate; 1-Acylglycerophosphoinositol; L-Serine-phosphoethanolamine; Phosphatidylglycerophosphate; 2-Acyl-sn-glycerol 3-phosphate; 1-Acyl-sn-glycero-3-phosphocholine; 2-Acyl-sn-glycero-3-phosphocholine; Phosphatidyl-N-dimethylethanolamine; 1-Acyl-sn-glycero-3-phosphoethanolamine; 3-(O-Geranylgeranyl)-sn-glycerol 1-phosphate; 2,3-Bis-(O-geranylgeranyl)-sn-glycerol 1-phosphate; 2-Acyl-sn-glycero-3-phosphoethanolamine; 2-Acyl-sn-glycero-3-phosphoserine; Aminoacyl-phosphatidylglycerol; Cardiolipin; Triethanolamine; Diethanolamine; Phosphodimethylethanolamine; CDP-2,3-bis-(O-geranylgeranyl)-sn-glycerol; 1-Acyl-sn-glycero-3-phosphoserine; 1-Acyl-sn-glycero-3-phosphoglycerol; Monolysocardiolipin; Diacylglycerylhomoserine; Diacylglyceryl-N,N,N-trimethylhomoserine; 2,3-Bis-(O-geranylgeranyl)-sn-glycero-1-phospho-L-serine; 2,3-Bis-(O-phytanyl)-sn-glycerol 1-phosphate; Heptaprenylglyceryl phosphate; Heptaprenylglycerol; Diacetylheptaprenylglycerol

Related pathways
- Glycolysis / Gluconeogenesis; Glycine, serine and threonine metabolism; Glycerolipid metabolism; Pyruvate metabolism
